Organism: Echidnella lutea. Proteins placed by automatic annotation (unreviewed entries).

Sub-pathway: L-valine from pyruvate
Step 1 of 4: acetolactate synthase (EC 2.2.1.6). Genes: SAMN05421640_1896 (A0A239IYC4), SAMN05421640_1895 (A0A239IZZ8)
  2 pyruvate + H(+) = (2S)-2-acetolactate + CO2 [RHEA:25249]
Step 3 of 4: dihydroxy-acid dehydratase (EC 4.2.1.9). Genes: ilvD (SAMN05421640_1897, A0A239IYJ7)
  (2R)-2,3-dihydroxy-3-methylbutanoate = 3-methyl-2-oxobutanoate + H2O [RHEA:24809]
  (2R,3R)-2,3-dihydroxy-3-methylpentanoate = (S)-3-methyl-2-oxopentanoate + H2O [RHEA:27694]
Step 4 of 4: branched-chain-amino-acid transaminase (EC 2.6.1.42). Genes: SAMN05421640_1801 (A0A239ITA1)
  L-isoleucine + 2-oxoglutarate = (S)-3-methyl-2-oxopentanoate + L-glutamate [RHEA:24801]
  L-valine + 2-oxoglutarate = 3-methyl-2-oxobutanoate + L-glutamate [RHEA:24813]
  L-leucine + 2-oxoglutarate = 4-methyl-2-oxopentanoate + L-glutamate [RHEA:18321]

Not placed at a step:
Other members. Genes: SAMN05421640_1894 (A0A239IYD4)

Pathway: L-valine biosynthesis (amino-acid biosynthesis) in Echidnella lutea.
